Fructose Metabolism (PW435328)

Organism: Bacteroides finegoldii DSM 17565
Category: Metabolic
Propagated by homology from PW000913

Reactions among these elements
1. Dihydroxyacetone phosphate <=> D-Glyceraldehyde 3-phosphate; enzyme: Triosephosphate isomerase, triosephosphate isomerase
2. D-Glyceraldehyde 3-phosphate + NAD => Glyceric acid 1,3-biphosphate + Phosphate + NADH; enzyme: Glyceraldehyde-3-phosphate dehydrogenase
3. Glyceric acid 1,3-biphosphate + Adenosine diphosphate => Adenosine triphosphate + 3-Phosphoglyceric acid; enzyme: phosphoglycerate kinase
4. 3-Phosphoglyceric acid => 2-Phospho-D-glyceric acid; enzyme: 2,3-bisphosphoglycerate-independent phosphoglycerate mutase
5. 2-Phospho-D-glyceric acid => Phosphoenolpyruvic acid + Water; enzyme: enolase
6. Phosphoenolpyruvic acid + Adenosine diphosphate + Hydrogen Ion => Adenosine triphosphate + Pyruvic acid; enzyme: pyruvate kinase, Pyruvate kinase

Compounds and other labels in the diagram
2-Phospho-D-glyceric acid; 3-Phosphoglyceric acid; Acetyl-CoA; D-Glyceraldehyde 3-phosphate; Dihydroxyacetone phosphate; Fructose 1,6-bisphosphate; Glyceric acid 1,3-biphosphate; Magnesium; NAD; NADH; Phosphate; Phosphoenolpyruvic acid; Protein; Pyruvic acid; Rhamnose; β-D-fructofuranose; β-D-fructofuranose 1-phosphate

Summary
Fructose metabolism begins with the transport of Beta-D-fructofuranose through a fructose PTS permease, resulting in a Beta-D-fructofuranose 1-phosphate. This compound is phosphorylated by an ATP driven 1-phosphofructokinase resulting in a fructose 1,6-biphosphate. This compound can either react with a fructose bisphosphate aldolase class 1 resulting in D-glyceraldehyde 3-phosphate and a dihydroxyacetone phosphate or through a fructose biphosphate aldolase class 2 resulting in a D-glyceraldehyde 3-phosphate. This compound can then either react in a reversible triosephosphate isomerase resulting in a dihydroxyacetone phosphate or react with a phosphate through a NAD dependent Glyceraldehyde 3-phosphate dehydrogenase resulting in a glyceric acid 1,3-biphosphate. This compound is desphosphorylated by a phosphoglycerate kinase resulting in a 3-phosphoglyceric acid.This compound in turn can either react with a 2,3-bisphosphoglycerate-independent phosphoglycerate mutase or a 2,3-bisphosphoglycerate-independent phosphoglycerate mutase resulting in a 2-phospho-D-glyceric acid. This compound interacts with an enolase resulting in a phosphoenolpyruvic acid and water. Phosphoenolpyruvic acid can react either through a AMP driven phosphoenoylpyruvate synthase or a ADP driven pyruvate kinase protein complex resulting in a pyruvic acid. Pyruvic acid reacts with CoA through a NAD driven pyruvate dehydrogenase complex resulting in a carbon dioxide and a Acetyl-CoA which gets incorporated into the TCA cycle pathway.